MapMan bin: Protein homeostasis > ubiquitin-proteasome system > membrane-associated protein degradation > lipid droplet-associated protein degradation (LDAD) > substrate-to-CDC48 bridging factor (PUX10)
Species: Citrus clementina
Database: MapMan bin assignment (PLAZA 5.0)
Identifier: 19.2.4.4.1
Parent bin: Protein homeostasis > ubiquitin-proteasome system > membrane-associated protein degradation > lipid droplet-associated protein degradation (LDAD)

Genes assigned to this bin (1):
- LOC18050264 (plant UBX domain-containing protein 10)
